NADH dehydrogenase in Ramlibacter tataouinensis TTB310

Genome GCF_000215705.1 (Betaproteobacteria); 14 of 15 orthologous groups present.

- NuoB, NADH:ubiquinone oxidoreductase 20 kD subunit (chain B) or related Fe-S oxidoreductase (COG0377; EC 7.1.1.2): RTA_RS13515 (WP_013901975.1, 159 aa)
- NuoD, NADH:ubiquinone oxidoreductase 49 kD subunit (chain D) (COG0649; EC 7.1.1.2): RTA_RS13505 (WP_013901973.1, 417 aa)
- NuoK, NADH:ubiquinone oxidoreductase subunit 11 or 4L (chain K) (COG0713; EC 7.1.1.2): RTA_RS13470 (WP_013901966.1, 102 aa)
- NuoA, NADH:ubiquinone oxidoreductase subunit 3 (chain A) (COG0838; EC 7.1.1.2): RTA_RS13520 (WP_013901976.1, 123 aa)
- NuoJ, NADH:ubiquinone oxidoreductase subunit 6 (chain J) (COG0839; EC 7.1.1.2): RTA_RS13475 (WP_013901967.1, 218 aa)
- NuoC, NADH:ubiquinone oxidoreductase 27 kD subunit (chain C) (COG0852; EC 7.1.1.2): RTA_RS13510 (WP_013901974.1, 212 aa)
- NuoH, NADH:ubiquinone oxidoreductase subunit 1 (chain H) (COG1005; EC 7.1.1.2): RTA_RS13485 (WP_013901969.1, 360 aa)
- NuoN, NADH:ubiquinone oxidoreductase subunit 2 (chain N) (COG1007; EC 7.1.1.2): RTA_RS13455 (WP_013901963.1, 495 aa)
- NuoM, NADH:ubiquinone oxidoreductase subunit 4 (chain M) (COG1008; EC 7.1.1.2): RTA_RS13460 (WP_013901964.1, 491 aa)
- NuoL, Membrane H+-translocase/NADH:ubiquinone oxidoreductase subunit 5 (chain L)/Multisubunit Na+/H+ antiporter, MnhA subunit (COG1009; EC 7.1.1.2): RTA_RS03130 (WP_013899924.1, 955 aa), RTA_RS13465 (WP_013901965.1, 685 aa)
- NuoG, NADH dehydrogenase/NADH:ubiquinone oxidoreductase 75 kD subunit (chain G) (COG1034; EC 7.1.1.2): RTA_RS13490 (WP_041675578.1, 712 aa)
- NuoI, Formate hydrogenlyase subunit 6/NADH:ubiquinone oxidoreductase 23 kD subunit (chain I) (COG1143; EC 7.1.1.2): RTA_RS13480 (WP_013901968.1, 172 aa), RTA_RS17040 (WP_013902676.1, 100 aa)
- NuoF, NADH:ubiquinone oxidoreductase, NADH-binding 51 kD subunit (chain F) (COG1894; EC 7.1.1.2): RTA_RS13495 (WP_013901971.1, 455 aa), RTA_RS15655 (WP_013902401.1, 569 aa)
- NuoE, NADH:ubiquinone oxidoreductase 24 kD subunit (chain E) (COG1905; EC 7.1.1.2): RTA_RS13500 (WP_013901972.1, 162 aa), RTA_RS15655 (WP_013902401.1, 569 aa)
Not found in this genome: NDUFA12 (COG3761)
